# Cell cycle organisation > mitosis and meiosis > sister chromatid separation > spindle assembly checkpoint machinery > checkpoint protein (MAD3/BUBR1)

Organism: Tarenaya hassleriana
Source: MapMan bin assignment (PLAZA 5.0)

Genes assigned to this bin (2):
- THA.LOC104805020
- THA.LOC104816536

Identifier: 13.3.4.5.5
Parent bin: Cell cycle organisation > mitosis and meiosis > sister chromatid separation > spindle assembly checkpoint machinery
